Organism: Trochodendron aralioides
Source: MapMan bin assignment (PLAZA 5.0)

Genes assigned to this bin (1):
- TAR374G1424

MapMan bin: Coenzyme metabolism > tetrapyrrol biosynthesis > protoporphyrin IX formation > coproporphyrinogen III oxidase activities > oxygen-independent coproporphyrinogen III oxidase (HemN)
Identifier: 7.12.4.2.2
Parent bin: Coenzyme metabolism > tetrapyrrol biosynthesis > protoporphyrin IX formation > coproporphyrinogen III oxidase activities
